# DNA replication - Luteibacter anthropi
KEGG pathway lanh03030
Organism: Luteibacter anthropi (Prokaryotes > Bacteria > other Gammaproteobacteria > Luteibacter)
Genes are placed on KEGG's reference pathway by orthology. The organism may not use every step.
Class: Genetic Information Processing > Replication and repair

## Genes
dnaQ (KR767_00085): DNA polymerase III subunit epsilon [K02342; EC 2.7.7.7]
dnaE (KR767_01825): DNA polymerase III subunit alpha [K02337; EC 2.7.7.7]
dnaX (KR767_21180): DNA polymerase III subunit gamma/tau [K02343; EC 2.7.7.7]
holB (KR767_21080): DNA polymerase III subunit delta' [K02341; EC 2.7.7.7]
holA (KR767_11805): DNA polymerase III subunit delta [K02340; EC 2.7.7.7]
KR767_12160: DNA polymerase III subunit chi [K02339; EC 2.7.7.7]
dnaN (KR767_06785): DNA polymerase III subunit beta [K02338; EC 2.7.7.7]
KR767_20440: replicative DNA helicase [K02314; EC 5.6.2.3]
dnaG (KR767_08630): DNA primase [K02316; EC 2.7.7.101]
ssb (KR767_10645): single-stranded DNA-binding protein [K03111]
rnhA (KR767_00090): ribonuclease HI [K03469; EC 3.1.26.4]
rnhB (KR767_12295): ribonuclease HII [K03470; EC 3.1.26.4]
polA (KR767_09670): DNA polymerase I [K02335; EC 2.7.7.7]
ligA (KR767_18235): NAD-dependent DNA ligase LigA [K01972; EC 6.5.1.2]
